Organism: Kribbella capetownensis. Proteins placed by automatic annotation (unreviewed entries).

Sub-pathway: L-cysteine from L-homocysteine and L-serine
Step 1 of 2: cystathionine beta-synthase (EC 4.2.1.22). Genes: E0H75_27680 (A0A4R0JIE1)
  L-homocysteine + L-serine = L,L-cystathionine + H2O [RHEA:10112]

Pathway: L-cysteine biosynthesis (amino-acid biosynthesis) in Kribbella capetownensis.
